EMBL GEMs Liberibacter crescens BT 1: Alternate Carbon Metabolism
Organism: Liberibacter crescens BT 1
22 reactions and 14 genes.
The model file names no subsystems; reactions are grouped by the subsystem or pathway that their identifiers have in BiGG, VMH, KEGG or MetaCyc, so a group may be only a fragment of its pathway.

1. Arabinose-5-phosphate isomerase (A5PISO), EC 5.3.1.13
   D-Ribulose 5-phosphate ⇌ D-Arabinose 5-phosphate  (cytosol)
   Genes: WP_015272996.1

2. Acetate-CoA ligase (ADP-forming) (ACCOAL), EC 6.2.1.13
   ATP + Coenzyme A + Propionate (n-C3:0) → ADP + Phosphate + Propanoyl-CoA  (cytosol)

3. Pyruvate synthase (POR3b)
   2-Oxobutanoate + Coenzyme A + Ferredoxin (oxidized form 4:2) ⇌ CO2 + H+ + Propanoyl-CoA + Ferredoxin (reduced form 4:2)  (cytosol)

4. N-acetylmuramate 6-phosphate hydrolase (ACM6PH), EC 4.2.1.126
   N-acetylmuramate 6-phosphate + H2O → N-Acetyl-D-glucosamine 6-phosphate + D-Lactate  (cytosol)

5. N-acetylglucosamine-6-phosphate deacetylase (AGDC), EC 3.5.1.25
   N-Acetyl-D-glucosamine 6-phosphate + H2O → Acetate + D-Glucosamine 6-phosphate  (cytosol)

6. L-fucose isomerase (ARABDI), EC 5.3.1.3
   D Arabinose ⇌ D-Ribulose  (cytosol)
   Genes: WP_081583190.1

7. 3,5-cyclic-nucleotide phosphodiesterase (CDGUNPD)
   H2O + Cyclic diguanosine monophosphate → H+ + 5-Phosphoguanylyl(3->5)guanosine  (cytosol)
   Genes: WP_015272510.1 or WP_015273241.1 or WP_015273449.1 or WP_041770762.1

8. 2,4-dihydroxyhept-2-ene-1,7-dioic acid aldolase (DHEDAA), EC 4.1.2.52
   2,4-Dihydroxyhept-2-enedioate → Pyruvate + Succinic semialdehyde  (cytosol)

9. D(-)-tartrate dehydratase (DTARTD), EC 4.2.1.81
   D-tartrate → H2O + Oxaloacetate  (cytosol)
   Genes: WP_015273181.1

10. Fatty acid oxidation (Butanoyl-CoA ) (FAO4)
   Butanoyl-CoA + Flavin adenine dinucleotide oxidized + H2O + Nicotinamide adenine dinucleotide → Acetoacetyl-CoA + Flavin adenine dinucleotide reduced + H+ + Nicotinamide adenine dinucleotide - reduced  (cytosol)

11. Glycerol-3-phosphate dehydrogenase (NADP) (G3PD2), EC 1.1.1.94
   Glycerol 3-phosphate + Nicotinamide adenine dinucleotide phosphate ⇌ Dihydroxyacetone phosphate + H+ + Nicotinamide adenine dinucleotide phosphate - reduced  (cytosol)
   Genes: WP_015273172.1

12. Galactokinase (GALKr), EC 2.7.1.6
   ATP + D-Galactose ⇌ ADP + Alpha-D-Galactose 1-phosphate + H+  (cytosol)

13. UDPglucose--hexose-1-phosphate uridylyltransferase (UGLT), EC 2.7.7.12
   Alpha-D-Galactose 1-phosphate + UDPglucose ⇌ D-Glucose 1-phosphate + UDPgalactose  (cytosol)

14. Phosphoglucomutase (PGMT), EC 5.4.2.5
   D-Glucose 1-phosphate ⇌ D-Glucose 6-phosphate  (cytosol)

15. UDPglucose 4-epimerase (UDPG4E), EC 5.1.3.2
   UDPglucose ⇌ UDPgalactose  (cytosol)
   Genes: WP_015272743.1

16. Hydroxypyruvate reductase (NADH) (HPYRRx), EC 1.1.1.81
   H+ + Hydroxypyruvate + Nicotinamide adenine dinucleotide - reduced → (R)-Glycerate + Nicotinamide adenine dinucleotide  (cytosol)
   Genes: WP_015273272.1

17. Malate decarboxylating oxidoreductase (decarboxylating) (MALDDH), EC 1.1.1.83
   D-Malate + Nicotinamide adenine dinucleotide → CO2 + Nicotinamide adenine dinucleotide - reduced + Pyruvate  (cytosol)
   Genes: WP_015273087.1

18. Mannose-6-phosphate isomerase (MAN6PI), EC 5.3.1.8
   D-Mannose 6-phosphate ⇌ D-Fructose 6-phosphate  (cytosol)
   Genes: WP_015272549.1

19. 2-methylcitrate dehydratase (MCITD), EC 4.2.1.79
   2-Methylcitrate → Cis-2-Methylaconitate + H2O  (cytosol)

20. 2-methylisocitrate dehydratase (MICITDr), EC 4.2.1.99
   Cis-2-Methylaconitate + H2O ⇌ Methylisocitrate  (cytosol)
   Genes: WP_015272540.1

21. Phosphoglycolate phosphatase (PGLYCP), EC 3.1.3.18
   2-Phosphoglycolate + H2O → Glycolate + Phosphate  (cytosol)
   Genes: WP_015272654.1

22. Glycolate oxidase (GLYCTO2)
   Glycolate + Ubiquinone-8 → Glyoxylate + Ubiquinol-8  (cytosol)